One subsystem of EMBL GEMs Soonwooa buanensis DSM 22323, a genome-scale metabolic model of Soonwooa buanensis DSM 22323: 3 reactions and 1 gene.
The model file names no subsystems; reactions are grouped by the subsystem or pathway that their identifiers have in BiGG, VMH, KEGG or MetaCyc, so a group may be only a fragment of its pathway.

1. Mannase
   H2O + Mannotetraose → D-Mannose + Mannotriose (beta-1,4)  (cytosol)
   Genes: WP_079666969.1

2. Mannase
   H2O + Mannotriose (beta-1,4) → D-Mannose + Mannobiose (beta-1,4)  (cytosol)
   Genes: WP_079666969.1

3. Mannase
   H2O + Mannobiose (beta-1,4) → 2 D-Mannose  (cytosol)
   Genes: WP_079666969.1

Subsystem: Mannan Metabolism